MapMan bin: Chromatin organisation > post-translational histone modification > histone deacetylation > HD1 histone deacetylase family > class-II histone deacetylase
Species: Chlamydomonas reinhardtii
Database: MapMan bin assignment (PLAZA 5.0)
Identifier: 12.3.2.1.2
Parent bin: Chromatin organisation > post-translational histone modification > histone deacetylation > HD1 histone deacetylase family

Genes assigned to this bin (6):
CHLRE_03g160000v5, CHLRE_02g116950v5, CHLRE_11g467706v5, CHLRE_11g469600v5, CHLRE_11g467785v5, CHLRE_06g290400v5
